A KEGG organism pathway
Organism: Geobacillus kaustophilus (Prokaryotes > Bacteria > Bacilli > Geobacillus)
Genes are placed on KEGG's reference pathway by orthology. The organism may not use every step.

Genes
GK1454: hypothetical conserved protein [K02342; EC 2.7.7.7]
GK2744: DNA-directed DNA polymerase III alpha subunit [K02337; EC 2.7.7.7]
polC (GK1258): DNA-directed DNA polymerase III alpha chain [K03763; EC 2.7.7.7]
dnaX (GK0017): DNA-directed DNA polymerase III gamma and tau subunits [K02343; EC 2.7.7.7]
GK0025: DNA-directed DNA polymerase III delta' subunit [K02341; EC 2.7.7.7]
GK2513: hypothetical conserved protein [K02340; EC 2.7.7.7]
dnaN (GK0002): DNA-directed DNA polymerase III beta subunit [K02338; EC 2.7.7.7]
GK3476: replicative DNA helicase [K02314; EC 5.6.2.3]
dnaG (GK2483): DNA primase [K02316; EC 2.7.7.101]
GK3191: single-strand DNA-binding protein [K03111]
GK3481: single-strand DNA-binding protein [K03111]
GK1351: hypothetical conserved protein [K03469; EC 3.1.26.4]
GK1205: ribonuclease HII [K03470; EC 3.1.26.4]
GK2697: ribonuclease HIII (RNase HIII) [K03471; EC 3.1.26.4]
polA (GK2730): DNA-directed DNA polymerase I [K02335; EC 2.7.7.7]
GK0276: DNA ligase (polydeoxyribonucleotide synthase[NAD+]) [K01972; EC 6.5.1.2]

The pathway described above: DNA replication - Geobacillus kaustophilus
KEGG pathway gka03030
Class: Genetic Information Processing > Replication and repair
